DNA replication in Aspergillus welwitschiae

Class: Genetic information processing. Proteins placed by automatic annotation (unreviewed entries).

Member: ribonucleoside-diphosphate reductase (EC 1.17.4.1). Genes: BDQ94DRAFT_142293 (A0A3F3Q503)
  a 2'-deoxyribonucleoside 5'-diphosphate + [thioredoxin]-disulfide + H2O = a ribonucleoside 5'-diphosphate + [thioredoxin]-dithiol [RHEA:23252]
